# Protein homeostasis > proteolysis > metallopeptidase activities > FtsH endopeptidase activities > FtsH mitochondrial protease complexes > i-AAA protease activities > ATP-dependent metalloprotease (FtsH4/11)

Organism: Physcomitrium patens
Source: MapMan bin assignment (MapMan store resource 542)

Genes assigned to this bin (3):
- pp3c20_7080v3.1
- pp3c5_23480v3.1
- pp3c6_6210v3.1

Identifier: 19.4.5.8.1.1.1
Parent bin: Protein homeostasis > proteolysis > metallopeptidase activities > FtsH endopeptidase activities > FtsH mitochondrial protease complexes > i-AAA protease activities
